EMBL GEMs Serinicoccus marinus DSM 15273: Nucleotide Salvage Pathway
Organism: Serinicoccus marinus DSM 15273
86 reactions and 45 genes.
The model file names no subsystems; reactions are grouped by the subsystem or pathway that their identifiers have in BiGG, VMH, KEGG or MetaCyc, so a group may be only a fragment of its pathway.

reaction | equation | compartment | EC | gene rule | PMID
Adenosine deaminase | Adenosine + H+ + H2O → Inosine + Ammonium | cytosol | 3.5.4.4 | WP_022924969.1 or WP_022925266.1 | -
Purine-nucleoside phosphorylase (Inosine) | Inosine + Phosphate ⇌ Hypoxanthine + Alpha-D-Ribose 1-phosphate | cytosol | 2.4.2.15 | WP_022923243.1 or WP_022924959.1 | -
Hypoxanthine dehydrogenase | H2O + Hypoxanthine + NAD+ → H+ + NADH + Xanthine | cytosol | 1.17.1.4 | WP_022923992.1 | -
Purine-nucleoside phosphorylase (Xanthosine) | Phosphate + Xanthosine ⇌ Alpha-D-Ribose 1-phosphate + Xanthine | cytosol | 2.4.2.1 | WP_022923243.1 or WP_022924959.1 | -
Purine-nucleoside phosphorylase (Adenosine) | Adenosine + Phosphate ⇌ Adenine + Alpha-D-Ribose 1-phosphate | cytosol | 2.4.2.1 | WP_022923243.1 or WP_022924959.1 | -
Adenine deaminase | Adenine + H+ + H2O → Hypoxanthine + Ammonium | cytosol | 3.5.4.2 | WP_022923723.1 | -
Hypoxanthine phosphoribosyltransferase (Hypoxanthine) | Hypoxanthine + 5-Phospho-alpha-D-ribose 1-diphosphate → IMP + Diphosphate | cytosol | 2.4.2.8 | WP_022925462.1 | -
Purine-nucleoside phosphorylase (Deoxyinosine) | Deoxyinosine + Phosphate ⇌ 2-Deoxy-D-ribose 1-phosphate + Hypoxanthine | cytosol | 2.4.2.4 | WP_022923243.1 or WP_022924959.1 | -
Purine-nucleoside phosphorylase (Deoxyadenosine) | Deoxyadenosine + Phosphate ⇌ 2-Deoxy-D-ribose 1-phosphate + Adenine | cytosol | 2.4.2.1 | WP_022923243.1 or WP_022924959.1 | -
Purine-nucleoside phosphorylase (Deoxyguanosine) | Deoxyguanosine + Phosphate ⇌ 2-Deoxy-D-ribose 1-phosphate + Guanine | cytosol | 2.4.2.4 | WP_022923243.1 or WP_022924959.1 | -
Thymidine phosphorylase | Phosphate + Thymidine ⇌ 2-Deoxy-D-ribose 1-phosphate + Thymine | cytosol | 2.4.2.4 | WP_022924972.1 | -
Guanine deaminase | Guanine + H+ + H2O → Ammonium + Xanthine | cytosol | 3.5.4.3 | WP_084485231.1 | -
Xanthine dehydrogenase | H2O + NAD+ + Xanthine → H+ + NADH + Urate | cytosol | 1.17.1.4 | WP_022923992.1 | -
Guanine phosphoribosyltransferase | Guanine + 5-Phospho-alpha-D-ribose 1-diphosphate → GMP + Diphosphate | cytosol | 2.4.2.8 | WP_022923874.1 | -
Guanylate kinase (GMP:ATP) | ATP + GMP ⇌ ADP + GDP | cytosol | 2.7.4.8 | WP_022924098.1 | -
Purine-nucleoside phosphorylase (Guanosine) | Guanosine + Phosphate ⇌ Guanine + Alpha-D-Ribose 1-phosphate | cytosol | 2.4.2.15 | WP_022923243.1 or WP_022924959.1 | -
Adenine phosphoribosyltransferase | Adenine + 5-Phospho-alpha-D-ribose 1-diphosphate → AMP + Diphosphate | cytosol | 2.4.2.8 | WP_022923874.1 | -
Adenylate kinase | AMP + ATP ⇌ 2 ADP | cytosol | 2.7.4.3 | WP_022925311.1 | -
Adentylate kinase (GTP) | AMP + GTP ⇌ ADP + GDP | cytosol | 2.7.4.4 | WP_022925311.1 | -
Adenylate cyclase | ATP → CAMP + Diphosphate | cytosol | 4.6.1.1 | WP_022923426.1 | -
3',5'-cyclic-nucleotide phosphodiesterase | CAMP + H2O → AMP + H+ | cytosol | 3.1.4.53 | WP_022923628.1 | -
Ap4A synthetase | 2 ATP + H+ → P1,P4-Bis(5'-adenosyl) tetraphosphate + Diphosphate | cytosol | 2.7.7 | WP_022925477.1 | -
Ap4A hydrolase | P1,P4-Bis(5'-adenosyl) tetraphosphate + H2O → 2 ADP + 2 H+ | cytosol | 3.6.1.41 | WP_022924814.1 | -
ATP amine hydrolysis (spontaneous) | ATP + H+ + H2O → ITP + Ammonium | cytosol | 3.5.4.18 | none (spontaneous) | -
Adentylate kinase (ITP) | AMP + ITP ⇌ ADP + IDP | cytosol | - | WP_022925311.1 | -
Nucleoside-triphosphatase (ITP) | H2O + ITP → H+ + IDP + Phosphate | cytosol | 3.6.1.5 | WP_028131014.1 | -
Nucleoside triphosphate pyrophosphorylase (itp) | H2O + ITP → H+ + IMP + Diphosphate | cytosol | 3.6.1.8 | WP_022924473.1 or WP_033418674.1 | -
Cytosine deaminase | Cytosine + H+ + H2O → Ammonium + Uracil | cytosol | 3.5.4.1 | WP_022925997.1 | -
Uracil phosphoribosyltransferase | 5-Phospho-alpha-D-ribose 1-diphosphate + Uracil → Diphosphate + UMP | cytosol | 2.4.2.9 | WP_022924106.1 or WP_022925998.1 | -
UMP kinase | ATP + UMP ⇌ ADP + UDP | cytosol | 2.7.4.4 | WP_022923900.1 or WP_022926093.1 | -
Cytidine deaminase | Cytidine + H+ + H2O → Ammonium + Uridine | cytosol | 3.5.4.5 | WP_022924975.1 | -
Cytidylate kinase (CMP) | ATP + CMP ⇌ ADP + CDP | cytosol | 2.7.4.25 | WP_022923900.1 | -
Nucleoside-diphosphate kinase (ATP:CDP) | ATP + CDP ⇌ ADP + CTP | cytosol | 2.7.4.6 | WP_022924236.1 | -
Nucleoside-triphosphatase (CTP) | CTP + H2O → CDP + H+ + Phosphate | cytosol | 3.6.1.5 | WP_028131014.1 | -
Ribonucleoside-diphosphate reductase (CDP) | CDP + Reduced thioredoxin → DCDP + H2O + Oxidized thioredoxin | cytosol | 1.17.4.1 | WP_022923472.1 or WP_022926171.1 or WP_022926183.1 or (WP_022923793.1 and WP_022924138.1) | -
Cytidylate kinase (dCMP) | ATP + DCMP ⇌ ADP + DCDP | cytosol | 2.7.4.25 | WP_022923900.1 | -
Nucleoside-diphosphate kinase (ATP:dCDP) | ATP + DCDP ⇌ ADP + DCTP | cytosol | 2.7.4.6 | WP_022924236.1 | -
DCTP deaminase | DCTP + H+ + H2O → DUTP + Ammonium | cytosol | 3.5.4.13 | WP_022926020.1 | -
DUTP diphosphatase | DUTP + H2O → DUMP + H+ + Diphosphate | cytosol | 3.6.1.23 | WP_033418478.1 | -
Thymidylate synthase | DUMP + 5,10-Methylenetetrahydrofolate → 7,8-Dihydrofolate + DTMP | cytosol | 2.1.1.45 | WP_022923556.1 or WP_022924947.1 | -
DTMP kinase | ATP + DTMP ⇌ ADP + DTDP | cytosol | 2.7.4.9 | WP_022925454.1 | -
Nucleoside-diphosphate kinase (ATP:dTDP) | ATP + DTDP ⇌ ADP + DTTP | cytosol | 2.7.4.6 | WP_022924236.1 | -
Nucleoside triphosphate pyrophosphorylase (dttp) | DTTP + H2O → DTMP + H+ + Diphosphate | cytosol | 3.6.1.19 | WP_022924473.1 | -
Uridylate kinase (dUMP) | ATP + DUMP ⇌ ADP + DUDP | cytosol | 2.7.4.9 | WP_022923900.1 | -
Nucleoside-diphosphate kinase (ATP:dUDP) | ATP + DUDP ⇌ ADP + DUTP | cytosol | 2.7.4.6 | WP_022924236.1 | -
Nucleoside triphosphate pyrophosphorylase (dctp) | DCTP + H2O → DCMP + H+ + Diphosphate | cytosol | 3.6.1.65 | WP_022924473.1 or WP_022924546.1 or WP_022925953.1 or WP_052327709.1 | -
Nucleoside triphosphate pyrophosphorylase (ctp) | CTP + H2O → CMP + H+ + Diphosphate | cytosol | 3.6.1.8 | WP_022924473.1 or WP_022924546.1 or WP_022925953.1 or WP_052327709.1 | -
Ribonucleoside triphosphate reductase  CTP | CTP + Reduced thioredoxin → DCTP + H2O + Oxidized thioredoxin | cytosol | 1.17.4.2 | WP_022926171.1 | -
Deoxyadenosine deaminase | Deoxyadenosine + H+ + H2O → Deoxyinosine + Ammonium | cytosol | 3.5.4.4 | WP_022925266.1 | -
GTP diphosphohydrolase | GTP + 2 H2O → GMP + 2 H+ + 2 Phosphate | cytosol | 3.6.1.5 | WP_022923875.1 | -
GTP amine hydrolysis (spontaneous) | GTP + H+ + H2O → Ammonium + XTP | cytosol | - | none (spontaneous) | -
Nucleoside triphosphate pyrophosphorylase (xtp) | H2O + XTP → H+ + Diphosphate + Xanthosine 5'-phosphate | cytosol | 3.6.1.66 | WP_033418674.1 | -
Guanylate cyclase | GTP → 3',5'-Cyclic GMP + Diphosphate | cytosol | 4.6.1.2 | WP_022923426.1 | -
3',5'-cyclic-nucleotide phosphodiesterase | 3',5'-Cyclic GMP + H2O → GMP + H+ | cytosol | 3.1.4.35 | WP_022923628.1 | -
Nucleoside-diphosphate kinase (ATP:GDP) | ATP + GDP ⇌ ADP + GTP | cytosol | 2.7.4.6 | WP_022924236.1 | -
Nucleoside-diphosphate kinase (ATP:UDP) | ATP + UDP ⇌ ADP + UTP | cytosol | 2.7.4.6 | WP_022924236.1 | -
Nucleoside triphosphate pyrophosphorylase (utp) | H2O + UTP → H+ + Diphosphate + UMP | cytosol | 3.6.1.8 | WP_022924473.1 | -
Ribonucleoside triphosphate reductase  UTP | Reduced thioredoxin + UTP → DUTP + H2O + Oxidized thioredoxin | cytosol | 1.17.4.2 | WP_022926171.1 | -
Nicotinate-nucleotide adenylyltransferase | ATP + H+ + Nicotinate D-ribonucleotide ⇌ Deamino-NAD+ + Diphosphate | cytosol | 2.7.7.18 | WP_022925653.1 | -
5'-nucleotidase (XMP) | H2O + Xanthosine 5'-phosphate → Phosphate + Xanthosine | periplasm | 3.1.3.5 | WP_052327688.1 | -
5'-nucleotidase (IMP) | H2O + IMP → Inosine + Phosphate | periplasm | 3.1.3.5 | WP_052327688.1 | -
5'-nucleotidase (UMP) | H2O + UMP → Phosphate + Uridine | periplasm | 3.1.3.5 | WP_052327688.1 | -
5'-nucleotidase (dCMP) | DCMP + H2O → Deoxycytidine + Phosphate | periplasm | 3.1.3.89 | WP_052327688.1 | -
5'-nucleotidase (CMP) | CMP + H2O → Cytidine + Phosphate | periplasm | 3.1.3.91 | WP_052327688.1 | -
5'-nucleotidase (dTMP) | DTMP + H2O → Phosphate + Thymidine | periplasm | 3.1.3.89 | WP_052327688.1 | -
5'-nucleotidase (dAMP) | DAMP + H2O → Deoxyadenosine + Phosphate | periplasm | 3.1.3.89 | WP_052327688.1 | -
5'-nucleotidase (AMP) | AMP + H2O → Adenosine + Phosphate | periplasm | 3.1.3.5 | WP_052327688.1 | -
5'-nucleotidase (dGMP) | DGMP + H2O → Deoxyguanosine + Phosphate | periplasm | 3.1.3.89 | WP_052327688.1 | -
5'-nucleotidase (GMP) | GMP + H2O → Guanosine + Phosphate | periplasm | 3.1.3.5 | WP_052327688.1 | -
Nucleoside-triphosphatase (GTP) | GTP + H2O → GDP + H+ + Phosphate | cytosol | 3.6.5.6 | WP_028131014.1 | -
Nucleoside triphosphate pyrophosphorylase (gtp) | GTP + H2O → GMP + H+ + Diphosphate | cytosol | 3.6.1.8 | WP_022924473.1 | -
Nucleoside triphosphate pyrophosphorylase (atp) | ATP + H2O → AMP + H+ + Diphosphate | cytosol | 3.6.1.8 | WP_022924473.1 | -
Nucleoside triphosphate tripolyhydrolase | GTP + H2O → Guanosine + Inorganic triphosphate | cytosol | - | WP_022925601.1 | -
Ribonucleoside-diphosphate reductase (ADP) | ADP + Reduced thioredoxin → DADP + H2O + Oxidized thioredoxin | cytosol | 1.17.4.1 | WP_022923472.1 or WP_022926171.1 or WP_022926183.1 or (WP_022923793.1 and WP_022924138.1) | -
Deoxyadenylate kinase | ATP + DAMP ⇌ ADP + DADP | cytosol | 2.7.4.3 | WP_022923479.1 or WP_022925311.1 | -
Nucleoside-diphosphate kinase (ATP:dADP) | ATP + DADP ⇌ ADP + DATP | cytosol | 2.7.4.6 | WP_022924236.1 | -
Nucleoside triphosphate pyrophosphorylase (datp) | DATP + H2O → DAMP + H+ + Diphosphate | cytosol | 3.6.1.19 | WP_022924473.1 | -
Ribonucleoside-diphosphate reductase (GDP) | GDP + Reduced thioredoxin → DGDP + H2O + Oxidized thioredoxin | cytosol | 1.17.4.1 | WP_022923472.1 or WP_022926171.1 or WP_022926183.1 or (WP_022923793.1 and WP_022924138.1) | -
Deoxyguanylate kinase (dGMP:ATP) | ATP + DGMP ⇌ ADP + DGDP | cytosol | 2.7.4.8 | WP_022924098.1 | -
Nucleoside-diphosphate kinase (ATP:dGDP) | ATP + DGDP ⇌ ADP + DGTP | cytosol | 2.7.4.6 | WP_022924236.1 | -
Nucleoside triphosphate pyrophosphorylase (dgtp) | DGTP + H2O → DGMP + H+ + Diphosphate | cytosol | 3.6.1.19 | WP_022924473.1 | -
Nucleoside triphosphate tripolyhydrolase | DGTP + H2O → Deoxyguanosine + Inorganic triphosphate | cytosol | 3.1.5.1 | WP_022925601.1 | -
Ribonucleoside-diphosphate reductase (UDP) | Reduced thioredoxin + UDP → DUDP + H2O + Oxidized thioredoxin | cytosol | 1.17.4.1 | WP_022923472.1 or WP_022926171.1 or WP_022926183.1 or (WP_022923793.1 and WP_022924138.1) | -
Ribonucleoside triphosphate reductase  ATP | ATP + Reduced thioredoxin → DATP + H2O + Oxidized thioredoxin | cytosol | 1.17.4.2 | WP_022926171.1 | -
Ribonucleoside triphosphate reductase  GTP | GTP + Reduced thioredoxin → DGTP + H2O + Oxidized thioredoxin | cytosol | 1.17.4.2 | WP_022926171.1 | -
Thymidine kinase (ATP:thymidine) | ATP + Thymidine → ADP + DTMP + H+ | cytosol | 2.7.1.21 | WP_022923736.1 | -

Genes: WP_022924969.1, WP_022925266.1, WP_022923723.1, WP_022925311.1, WP_022923426.1, WP_022923874.1, WP_022924814.1, WP_022925477.1, WP_022925997.1, WP_022924975.1, WP_022923900.1, WP_022923479.1, WP_022926020.1, WP_022924098.1, WP_022925454.1, WP_033418478.1, WP_022923875.1, WP_084485231.1, WP_022923992.1, WP_022925462.1, WP_022924236.1, WP_022925653.1, WP_052327688.1, WP_028131014.1, WP_022924473.1, WP_033418674.1, WP_022924546.1, WP_022925953.1, WP_052327709.1, WP_022925601.1, WP_022923628.1, WP_022923243.1, WP_022924959.1, WP_022923472.1, WP_022926171.1, WP_022926183.1, WP_022923793.1, WP_022924138.1, WP_022923736.1, WP_022924972.1, WP_022923556.1, WP_022924947.1, WP_022926093.1, WP_022924106.1, WP_022925998.1